Riboflavin/FAD biosynthesis in Candidatus Symbiobacter mobilis CR

Genome GCF_000477435.1 (Betaproteobacteria); 8 of 12 orthologous groups present.

- ribA, GTP cyclohydrolase II (COG0807; EC 3.5.4.25): CENROD_RS06245 (WP_022772825.1, 371 aa)
  GTP + 4 H2O = 2,5-diamino-6-hydroxy-4-(5-phosphoribosylamino)-pyrimidine + formate + 2 phosphate + 3 H(+)
- ArfB, 2-amino-5-formylamino-6-ribosylaminopyrimidin-4-one 5'-monophosphate deformylase (COG1402; EC 3.5.1.102): CENROD_RS01630 (WP_022771320.1, 279 aa)
  2-amino-5-formylamino-6-(5-phospho-D-ribosylamino)pyrimidin-4(3H)-one + H2O = 2,5-diamino-6-(1-D-ribosylamino)pyrimidin-4(3H)-one 5'-phosphate + formate + H(+)
- RibD1, Diaminohydroxyphosphoribosylaminopyrimidine deaminase (COG0117; EC 3.5.4.26): CENROD_RS05690 (WP_022772411.1, 371 aa)
  2,5-diamino-6-hydroxy-4-(5-phosphoribosylamino)-pyrimidine + H2O + H(+) = 5-amino-6-(5-phospho-D-ribosylamino)uracil + NH4(+)
- RibD2, 5-amino-6-(5-phosphoribosylamino)uracil reductase (COG1985; EC 1.1.1.193): CENROD_RS05690 (WP_022772411.1, 371 aa)
  5-amino-6-(5-phospho-D-ribitylamino)uracil + NADP(+) = 5-amino-6-(5-phospho-D-ribosylamino)uracil + NADPH + H(+)
- RibB, 3,4-dihydroxy-2-butanone 4-phosphate synthase (COG0108; EC 4.1.99.12): CENROD_RS06245 (WP_022772825.1, 371 aa)
  D-ribulose 5-phosphate = (2S)-2-hydroxy-3-oxobutyl phosphate + formate + H(+)
- RibE, 6,7-dimethyl-8-ribityllumazine synthase (COG0054; EC 2.5.1.78): CENROD_RS06250 (WP_022772827.1, 158 aa)
  (2S)-2-hydroxy-3-oxobutyl phosphate + 5-amino-6-(D-ribitylamino)uracil = 6,7-dimethyl-8-(1-D-ribityl)lumazine + phosphate + 2 H2O + H(+)
- RibC, Riboflavin synthase (COG0307; EC 2.5.1.9): CENROD_RS05340 (WP_022772129.1, 211 aa)
  2 6,7-dimethyl-8-(1-D-ribityl)lumazine + H(+) = 5-amino-6-(D-ribitylamino)uracil + riboflavin
- RibF1, FAD synthase (COG0196; EC 2.7.7.2): CENROD_RS02465 (WP_022771499.1, 323 aa)
  FMN + ATP + H(+) = FAD + diphosphate
Not found in this genome: gch3 (COG2429), RibCA (COG1731), RifK (COG1339), RibL (COG0615)
